# Solute transport > primary active transport > ABC superfamily > ABC1 family > subfamily ABCB transporter

Organism: Oryza alta
Source: MapMan bin assignment (PLAZA 5.0)

Genes assigned to this bin (54):
GWHGAZTO000803, GWHGAZTO016929, GWHGAZTO032645, GWHGAZTO054575, GWHGAZTO022444, GWHGAZTO084961, GWHGAZTO046775, GWHGAZTO004546, GWHGAZTO036016, GWHGAZTO093585, GWHGAZTO029454, GWHGAZTO026748, GWHGAZTO036725, GWHGAZTO057165, GWHGAZTO085632, GWHGAZTO023391, GWHGAZTO030134, GWHGAZTO081688, GWHGAZTO004823, GWHGAZTO007196, GWHGAZTO068669, GWHGAZTO006557, GWHGAZTO001817, GWHGAZTO031746, GWHGAZTO069662,
GWHGAZTO091253, GWHGAZTO002125, GWHGAZTO046772, GWHGAZTO003228, GWHGAZTO079822, GWHGAZTO020209, GWHGAZTO096381, GWHGAZTO032644, GWHGAZTO004552, GWHGAZTO056905, GWHGAZTO043736, GWHGAZTO018054, GWHGAZTO045723, GWHGAZTO059504, GWHGAZTO003234, GWHGAZTO079135, GWHGAZTO071861, GWHGAZTO096379, GWHGAZTO059505, GWHGAZTO029905, GWHGAZTO079601, GWHGAZTO036018, GWHGAZTO056906, GWHGAZTO055602, GWHGAZTO049804,
GWHGAZTO056913, GWHGAZTO076640, GWHGAZTO084964, GWHGAZTO004545

Identifier: 24.1.3.1.1
Parent bin: Solute transport > primary active transport > ABC superfamily > ABC1 family
